# Fatty acid degradation - Psychrobacter noctis
KEGG pathway pnoc00071
Organism: Psychrobacter noctis (Prokaryotes > Bacteria > other Gammaproteobacteria > Psychrobacter)
The steps and any description are KEGG's general ones. This genome's genes are matched to them by orthology.
Only part of this genome's gene assignments is listed here.
Class: Metabolism > Lipid metabolism

[Reactions]
  3-Oxopalmitoyl-CoA <=> Tetradecanoyl-CoA + Acetyl-CoA. Tetradecanoyl-CoA + Acetyl-CoA <=> CoA + 3-Oxopalmitoyl-CoA (R03991, EC 2.3.1.16). Catalysed by acetyl-CoA acyltransferase: fadA (IEE84_11730).
  3-Oxotetradecanoyl-CoA <=> Lauroyl-CoA + Acetyl-CoA. Lauroyl-CoA + Acetyl-CoA <=> CoA + 3-Oxotetradecanoyl-CoA (R03858, EC 2.3.1.16). Catalysed by acetyl-CoA acyltransferase: fadA.
  3-Oxododecanoyl-CoA <=> Decanoyl-CoA + Acetyl-CoA. Decanoyl-CoA + Acetyl-CoA <=> CoA + 3-Oxododecanoyl-CoA (R04742, EC 2.3.1.16). Catalysed by acetyl-CoA acyltransferase: fadA.
  3-Oxodecanoyl-CoA <=> Octanoyl-CoA + Acetyl-CoA. Octanoyl-CoA + Acetyl-CoA <=> CoA + 3-Oxodecanoyl-CoA (R03778, EC 2.3.1.16). Catalysed by acetyl-CoA acyltransferase: fadA.
  3-Oxooctanoyl-CoA <=> Hexanoyl-CoA + Acetyl-CoA. Hexanoyl-CoA + Acetyl-CoA <=> CoA + 3-Oxooctanoyl-CoA (R04747, EC 2.3.1.16). Catalysed by acetyl-CoA acyltransferase: fadA.
  3-Oxohexanoyl-CoA <=> Butanoyl-CoA + Acetyl-CoA. Acetyl-CoA + Butanoyl-CoA <=> CoA + 3-Oxohexanoyl-CoA (R01177, EC 2.3.1.16). Catalysed by acetyl-CoA acyltransferase: fadA.
  Acetoacetyl-CoA <=> Acetyl-CoA. 2 Acetyl-CoA <=> CoA + Acetoacetyl-CoA (R00238, EC 2.3.1.16). Catalysed by acetyl-CoA acyltransferase: fadA.
